MapMan bin: Vesicle trafficking > endocytic trafficking > ESCRT-mediated sorting > ESCRT-I complex > component VPS37
Species: Cenchrus purpureus
Database: MapMan bin assignment (PLAZA 5.0)
Identifier: 22.4.1.1.3
Parent bin: Vesicle trafficking > endocytic trafficking > ESCRT-mediated sorting > ESCRT-I complex

Genes assigned to this bin (5):
GWHGAORA058377, GWHGAORA015413, GWHGAORA054827, GWHGAORA026493, GWHGAORA015405
